# Propanoate metabolism - Novosphingobium pentaromativorans
KEGG pathway npn00640
Organism: Novosphingobium pentaromativorans (Prokaryotes > Bacteria > Alphaproteobacteria > Novosphingobium)
Projected from a reference pathway through KEGG orthologs, so not all of it need apply to this organism.
Class: Metabolism > Carbohydrate metabolism

[Propanoyl-CoA metabolism, propanoyl-CoA => succinyl-CoA (module M00741, complete in this genome)]
1) Propanoyl-CoA => (S)-Methylmalonyl-CoA. ATP + Propanoyl-CoA + HCO3- <=> ADP + Orthophosphate + (S)-Methylmalonyl-CoA (R01859, EC 6.4.1.3). Catalysed by propionyl-CoA carboxylase alpha subunit: JI59_01725; propionyl-CoA carboxylase beta subunit: JI59_01690.
2) (S)-Methylmalonyl-CoA <=> (R)-Methylmalonyl-CoA. (R)-Methylmalonyl-CoA <=> (S)-Methylmalonyl-CoA (R02765, EC 5.1.99.1). Catalysed by methylmalonyl-CoA/ethylmalonyl-CoA epimerase: JI59_01700.
3) (R)-Methylmalonyl-CoA <=> Succinyl-CoA (R00833, EC 5.4.99.2). Catalysed by methylmalonyl-CoA mutase: JI59_01705.

[Further reactions]
Propenoyl-CoA <=> 3-Hydroxypropionyl-CoA. 3-Hydroxypropionyl-CoA <=> Propenoyl-CoA + H2O (R03045, EC 4.2.1.17). Catalysed by enoyl-CoA hydratase: JI59_18040.
3-Oxopropanoate => Acetyl-CoA. 3-Oxopropanoate + CoA + NAD+ <=> Acetyl-CoA + CO2 + NADH + H+ (R00705, EC 1.2.1.18, 1.2.1.27). Catalysed by malonate-semialdehyde dehydrogenase (acetylating) / methylmalonate-semialdehyde dehydrogenase: JI59_08675.
3-Oxopropanoate => Acetyl-CoA. 3-Oxopropanoate + CoA + NADP+ <=> Acetyl-CoA + CO2 + NADPH + H+ (R00706, EC 1.2.1.18). Catalysed by malonate-semialdehyde dehydrogenase (acetylating) / methylmalonate-semialdehyde dehydrogenase: JI59_08675.
(Z)-But-2-ene-1,2,3-tricarboxylate <=> (2S,3R)-3-Hydroxybutane-1,2,3-tricarboxylate. (2S,3R)-3-Hydroxybutane-1,2,3-tricarboxylate <=> (Z)-But-2-ene-1,2,3-tricarboxylate + H2O (R04425, EC 4.2.1.99). Catalysed by aconitate hydratase 2 / 2-methylisocitrate dehydratase: JI59_06225.
Propanoyl-CoA <=> Propionyladenylate. Propionyladenylate + CoA <=> AMP + Propanoyl-CoA (R00926, EC 6.2.1.1, 6.2.1.17). Catalysed by acetyl-CoA synthetase: JI59_00435, JI59_03635; propionyl-CoA synthetase: prpE (JI59_24745), prpE (JI59_03655).
Propionyladenylate <=> Propanoate. ATP + Propanoate <=> Diphosphate + Propionyladenylate (R01354, EC 6.2.1.1, 6.2.1.17). Catalysed by acetyl-CoA synthetase: JI59_00435, JI59_03635; propionyl-CoA synthetase: prpE.
Propanoate <=> Propanoyl-CoA. ATP + Propanoate + CoA <=> ADP + Orthophosphate + Propanoyl-CoA (R00920, EC 6.2.1.13). Catalysed by acetate---CoA ligase (ADP-forming): JI59_17490, JI59_05905.
Propanoyl phosphate <=> Propanoyl-CoA. Propanoyl-CoA + Orthophosphate <=> Propanoyl phosphate + CoA (R00921, EC 2.3.1.8). Catalysed by phosphate acetyltransferase: JI59_23130.
Thiamin diphosphate + 2-Oxobutanoate => 2-(alpha-Hydroxypropyl)thiamine diphosphate. 2-Oxobutanoate + Thiamin diphosphate <=> 2-(alpha-Hydroxypropyl)thiamine diphosphate + CO2 (R10996, EC 1.2.4.4). Catalysed by 2-oxoisovalerate dehydrogenase E1 component subunit alpha: JI59_02115; 2-oxoisovalerate dehydrogenase E1 component subunit beta: JI59_02120.
2-(alpha-Hydroxypropyl)thiamine diphosphate + Enzyme N6-(lipoyl)lysine <=> Enzyme N6-(S-propyldihydrolipoyl)lysine + Thiamin diphosphate (R10997, EC 1.2.4.4). Catalysed by 2-oxoisovalerate dehydrogenase E1 component subunit alpha: JI59_02115; 2-oxoisovalerate dehydrogenase E1 component subunit beta: JI59_02120.
Enzyme N6-(S-propyldihydrolipoyl)lysine => Enzyme N6-(dihydrolipoyl)lysine + Propanoyl-CoA. Propanoyl-CoA + Enzyme N6-(dihydrolipoyl)lysine <=> CoA + Enzyme N6-(S-propyldihydrolipoyl)lysine (R10998, EC 2.3.1.168). Catalysed by 2-oxoisovalerate dehydrogenase E2 component (dihydrolipoyl transacylase): JI59_02125.
Enzyme N6-(dihydrolipoyl)lysine => Enzyme N6-(lipoyl)lysine. Enzyme N6-(dihydrolipoyl)lysine + NAD+ <=> Enzyme N6-(lipoyl)lysine + NADH + H+ (R07618, EC 1.8.1.4). Catalysed by dihydrolipoyl dehydrogenase: JI59_15535, JI59_03665.
Propanoate <=> Propanoyl phosphate. ATP + Propanoate <=> ADP + Propanoyl phosphate (R01353, EC 2.7.2.1). Catalysed by acetate kinase: JI59_23135.
3-Oxopropanoate <=> beta-Alanine. L-Alanine + 3-Oxopropanoate <=> Pyruvate + beta-Alanine (R00907, EC 2.6.1.18). Catalysed by beta-alanine--pyruvate transaminase: JI59_22035.
Acetyl-CoA => Malonyl-CoA. ATP + Acetyl-CoA + HCO3- <=> ADP + Orthophosphate + Malonyl-CoA (R00742, EC 6.4.1.2). Catalysed by acetyl-CoA carboxylase, biotin carboxylase subunit: JI59_17120; acetyl-CoA carboxylase carboxyl transferase subunit alpha: JI59_17115; acetyl-CoA carboxylase carboxyl transferase subunit beta: JI59_17130; acetyl-CoA carboxylase biotin carboxyl carrier protein: JI59_17125.
Malonyl-CoA => Acetyl-CoA. Malonyl-CoA <=> Acetyl-CoA + CO2 (R00233, EC 4.1.1.9). Catalysed by malonyl-CoA decarboxylase: JI59_10900.
(S)-Methylmalonate semialdehyde => Propanoyl-CoA. (S)-Methylmalonate semialdehyde + CoA + NAD+ <=> Propanoyl-CoA + CO2 + NADH + H+ (R00935, EC 1.2.1.27). Catalysed by malonate-semialdehyde dehydrogenase (acetylating) / methylmalonate-semialdehyde dehydrogenase: JI59_08675.
Succinate <=> Succinyl-CoA. ATP + Succinate + CoA <=> ADP + Orthophosphate + Succinyl-CoA (R00405, EC 6.2.1.5). Catalysed by succinyl-CoA synthetase alpha subunit: JI59_15550; succinyl-CoA synthetase beta subunit: sucC (JI59_11390).
Hydroxyacetone => Propane-1,2-diol. Propane-1,2-diol + NAD+ <=> Hydroxyacetone + NADH + H+ (R10717, EC 1.1.1.6). Catalysed by glycerol dehydrogenase: JI59_21430.
(S)-Lactaldehyde <=> Methylglyoxal. (S)-Lactaldehyde + NAD+ <=> Methylglyoxal + NADH + H+ (R10715, EC 1.1.1.6). Catalysed by glycerol dehydrogenase: JI59_21430.

[Modules complete in this genome]
Propanoyl-CoA metabolism, propanoyl-CoA => succinyl-CoA (M00741)
